# Viral life cycle - HIV-1 - Natronorubrum aibiense
KEGG pathway nas03250
Organism: Natronorubrum aibiense (Prokaryotes > Archaea > Methanobacteriota > Natronorubrum)
Projected from a reference pathway through KEGG orthologs, so not all of it need apply to this organism.
Class: Genetic Information Processing > Information processing in viruses

[Genes]
  GCU68_03440: peptidylprolyl isomerase [K03767; EC 5.2.1.8]
  GCU68_08185: DNA-directed RNA polymerase subunit E'' [K15171]
  GCU68_01045: transcription elongation factor Spt5 [K15172]
